IAA biosynthesis VI (via indole-3-acetamide)

Organism: Citrus clementina
Source: Plant Reactome R-CCL-1119388; GO: obsolete indoleacetic acid biosynthetic process via tryptophan (GO:0009848)

Inferred computationally, by protein orthology, from the curated rice pathway; names of forms and residue numbers follow that pathway's proteins.

Part of: Hormone signaling, transport, and metabolism

Steps:

Reaction 1: indole acetamide hydrolase/amidase
indole-3-acetamide + H2O => IAA + NH3
Compartment: cytosol
Enzyme or catalyst: Homologues of amidase family protein (LOC_OS04G02754.1), amidase activity (EC 3.5.1.4)
Where:
  IAA = indole-3-acetic acid
  Homologues of amidase family protein (LOC_OS04G02754.1) = any of LOC18042132, LOC18042139

Genes (2): LOC18042132, LOC18042139